# Galactose metabolism - Roseicyclus elongatus
KEGG pathway red00052
Organism: Roseicyclus elongatus (Prokaryotes > Bacteria > Alphaproteobacteria > Roseicyclus)
Projected from a reference pathway through KEGG orthologs, so not all of it need apply to this organism.
Class: Metabolism > Carbohydrate metabolism

Galactonate degradation, De Ley-Doudoroff pathway, galactonate => glycerate-3P (module M00552, complete in this genome):
1) D-Galactonate => 2-Dehydro-3-deoxy-D-galactonate. D-Galactonate <=> 2-Dehydro-3-deoxy-D-galactonate + H2O (R03033, EC 4.2.1.6). Catalysed by galactonate dehydratase: roselon_02448.
2) 2-Dehydro-3-deoxy-D-galactonate => 2-Dehydro-3-deoxy-6-phospho-D-galactonate. ATP + 2-Dehydro-3-deoxy-D-galactonate <=> ADP + 2-Dehydro-3-deoxy-6-phospho-D-galactonate (R03387, EC 2.7.1.58). Catalysed by 2-dehydro-3-deoxygalactonokinase: roselon_00616.
3) 2-Dehydro-3-deoxy-6-phospho-D-galactonate => D-Glyceraldehyde 3-phosphate. 2-Dehydro-3-deoxy-6-phospho-D-galactonate <=> Pyruvate + D-Glyceraldehyde 3-phosphate (R01064, EC 4.1.2.21). Catalysed by 2-dehydro-3-deoxyphosphogalactonate aldolase: roselon_00615.
4) D-Glyceraldehyde 3-phosphate => 3-Phospho-D-glyceroyl phosphate. D-Glyceraldehyde 3-phosphate + Orthophosphate + NAD+ <=> 3-Phospho-D-glyceroyl phosphate + NADH + H+ (R01061, EC 1.2.1.12). Catalysed by glyceraldehyde 3-phosphate dehydrogenase (phosphorylating): roselon_00585, roselon_02480, roselon_02484.
5) 3-Phospho-D-glyceroyl phosphate => 3-Phospho-D-glycerate. ATP + 3-Phospho-D-glycerate <=> ADP + 3-Phospho-D-glyceroyl phosphate (R01512, EC 2.7.2.3). Catalysed by phosphoglycerate kinase: roselon_02479.

Further reactions:
- UDP-alpha-D-galactose <=> UDP-glucose. UDP-glucose <=> UDP-alpha-D-galactose (R00291, EC 5.1.3.2). Catalysed by UDP-glucose 4-epimerase: roselon_01192.
- Galactitol => D-Tagatose. Galactitol + NAD+ <=> D-Tagatose + NADH + H+ (R02928, EC 1.1.1.16). Catalysed by galactitol 2-dehydrogenase / sorbitol dehydrogenase: roselon_00728.
- D-Tagatose 6-phosphate <=> D-Tagatose 1,6-bisphosphate. D-Tagatose 6-phosphate + ATP <=> D-Tagatose 1,6-bisphosphate + ADP (R03236, EC 2.7.1.11). Catalysed by 6-phosphofructokinase 2: roselon_03007.
- D-Tagatose 6-phosphate <=> D-Tagatose 1,6-bisphosphate. CTP + D-Tagatose 6-phosphate <=> CDP + D-Tagatose 1,6-bisphosphate (R03237, EC 2.7.1.11). Catalysed by 6-phosphofructokinase 2: roselon_03007.
- D-Tagatose 6-phosphate <=> D-Tagatose 1,6-bisphosphate. UTP + D-Tagatose 6-phosphate <=> UDP + D-Tagatose 1,6-bisphosphate (R03238, EC 2.7.1.11). Catalysed by 6-phosphofructokinase 2: roselon_03007.
- D-Tagatose 6-phosphate <=> D-Tagatose 1,6-bisphosphate. ITP + D-Tagatose 6-phosphate <=> IDP + D-Tagatose 1,6-bisphosphate (R03239, EC 2.7.1.11). Catalysed by 6-phosphofructokinase 2: roselon_03007.
- alpha-D-Glucose <=> alpha-D-Glucose 6-phosphate. ATP + alpha-D-Glucose <=> ADP + alpha-D-Glucose 6-phosphate (R01786, EC 2.7.1.2). Catalysed by glucokinase: roselon_03084.
- Sucrose => D-Glucose + D-Fructose. Sucrose + H2O <=> D-Fructose + D-Glucose (R00801, EC 3.2.1.20). Catalysed by alpha-glucosidase: roselon_03077, roselon_02800.
- D-Glucose 1-phosphate <=> UDP-glucose. UTP + D-Glucose 1-phosphate <=> Diphosphate + UDP-glucose (R00289, EC 2.7.7.9). Catalysed by UTP--glucose-1-phosphate uridylyltransferase: roselon_03175, roselon_01181, roselon_01755, roselon_01038.

Modules complete in this genome:
- Galactonate degradation, De Ley-Doudoroff pathway, galactonate => glycerate-3P (M00552)
